Pathway: Protein export - Marinobacter shengliensis
KEGG pathway mshe03060
Organism: Marinobacter shengliensis (Prokaryotes > Bacteria > other Gammaproteobacteria > Marinobacter)
Genes are placed on KEGG's reference pathway by orthology. The organism may not use every step.
Class: Genetic Information Processing > Folding, sorting and degradation

[Genes]
- secY (MAALD49_07170): protein translocase subunit SecY [K03076]
- secE (MAALD49_06840): protein translocase subunit SecE [K03073]
- secG (MAALD49_33080): protein-export membrane protein SecG [K03075]
- secD (MAALD49_22210): protein translocase subunit SecD [K03072]
- secF (MAALD49_22200): protein-export membrane protein SecF [K03074]
- secD2 (MAALD49_15250): protein translocase subunit SecDF [K12257]
- secD1 (MAALD49_20280): protein translocase subunit SecDF [K12257]
- MAALD49_22220: hypothetical protein [K03210]
- yidC (MAALD49_39120): membrane protein insertase YidC [K03217]
- secA (MAALD49_09050): protein translocase subunit SecA [K03070; EC 7.4.2.8]
- secB (MAALD49_32230): protein-export protein SecB [K03071]
- ffh (MAALD49_10350): signal recognition particle protein [K03106; EC 3.6.5.4]
- ftsY (MAALD49_37260): signal recognition particle receptor FtsY [K03110]
- tatA (MAALD49_33870): Sec-independent protein translocase protein TatA [K03116]
- MAALD49_33880: hypothetical protein [K03117]
- tatC (MAALD49_33890): Sec-independent protein translocase protein TatC [K03118]
- MAALD49_10620: signal peptidase I [K03100; EC 3.4.21.89]
- MAALD49_22590: hypothetical protein [K03100; EC 3.4.21.89]
- lspA (MAALD49_08470): lipoprotein signal peptidase [K03101; EC 3.4.23.36]
